Phosphonate and phosphinate metabolism - Ceratitis capitata (Mediterranean fruit fly)
KEGG pathway ccat00440
Organism: Ceratitis capitata (Mediterranean fruit fly) (Eukaryotes > Animals > Insects > Diptera)
Genes are placed on KEGG's reference pathway by orthology. The organism may not use every step.
Only part of this genome's gene assignments is listed here.
Class: Metabolism > Metabolism of other amino acids

Reactions:
* 2-Aminoethylphosphonate => CMP-2-aminoethylphosphonate. CTP + 2-Aminoethylphosphonate <=> Diphosphate + CMP-2-aminoethylphosphonate (R04247, EC 2.7.7.14). Catalysed by ethanolamine-phosphate cytidylyltransferase: Pect (101454049).
* CMP-2-aminoethylphosphonate => Diacylglyceryl-2-aminoethylphosphonate. CMP-2-aminoethylphosphonate + 1,2-Diacyl-sn-glycerol <=> CMP + Diacylglyceryl-2-aminoethylphosphonate (R04920, EC 2.7.8.1). Catalysed by ethanolaminephosphotransferase: 101450252, bbc (101450639), 101456417.
* N-Trimethyl-2-aminoethylphosphonate => CMP-N-trimethyl-2-aminoethylphosphonate. CTP + N-Trimethyl-2-aminoethylphosphonate <=> Diphosphate + CMP-N-trimethyl-2-aminoethylphosphonate (R02590, EC 2.7.7.15). Catalysed by choline-phosphate cytidylyltransferase: Pcyt2 (101457264).
